Pathway: Amino sugar and nucleotide sugar metabolism - Staphylococcus devriesei
KEGG pathway sdev00520
Organism: Staphylococcus devriesei (Prokaryotes > Bacteria > Bacilli > Staphylococcus)
Projected from a reference pathway through KEGG orthologs, so not all of it need apply to this organism.
Class: Metabolism > Glycan biosynthesis and metabolism

UDP-MurNAc biosynthesis, Fru-6P => UDP-MurNAc (module M00995, complete in this genome)
1. D-Fructose 6-phosphate => D-Glucosamine 6-phosphate. L-Glutamine + D-Fructose 6-phosphate <=> L-Glutamate + D-Glucosamine 6-phosphate (R00768, EC 2.6.1.16). Catalysed by glutamine---fructose-6-phosphate transaminase (isomerizing): glmS (Q2T90_03480).
2. D-Glucosamine 6-phosphate <=> alpha-D-Glucosamine 1-phosphate. alpha-D-Glucosamine 1-phosphate <=> D-Glucosamine 6-phosphate (R02060, EC 5.4.2.10). Catalysed by phosphoglucosamine mutase: glmM (Q2T90_03485).
3. alpha-D-Glucosamine 1-phosphate => N-Acetyl-alpha-D-glucosamine 1-phosphate. Acetyl-CoA + alpha-D-Glucosamine 1-phosphate <=> CoA + N-Acetyl-alpha-D-glucosamine 1-phosphate (R05332, EC 2.3.1.157). Catalysed by bifunctional UDP-N-acetylglucosamine pyrophosphorylase / glucosamine-1-phosphate N-acetyltransferase: glmU (Q2T90_07645).
4. N-Acetyl-alpha-D-glucosamine 1-phosphate => UDP-N-acetyl-alpha-D-glucosamine. UTP + N-Acetyl-alpha-D-glucosamine 1-phosphate <=> Diphosphate + UDP-N-acetyl-alpha-D-glucosamine (R00416, EC 2.7.7.23). Catalysed by bifunctional UDP-N-acetylglucosamine pyrophosphorylase / glucosamine-1-phosphate N-acetyltransferase: glmU.
5. UDP-N-acetyl-alpha-D-glucosamine => UDP-N-acetyl-3-(1-carboxyvinyl)-D-glucosamine. Phosphoenolpyruvate + UDP-N-acetyl-alpha-D-glucosamine <=> UDP-N-acetyl-3-(1-carboxyvinyl)-D-glucosamine + Orthophosphate (R00660, EC 2.5.1.7). Catalysed by UDP-N-acetylglucosamine 1-carboxyvinyltransferase: murA (Q2T90_03225), Q2T90_03345.
6. UDP-N-acetyl-3-(1-carboxyvinyl)-D-glucosamine => UDP-N-acetylmuramate. UDP-N-acetylmuramate + NAD+ <=> UDP-N-acetyl-3-(1-carboxyvinyl)-D-glucosamine + NADH + H+ (R03191, EC 1.3.1.98). Catalysed by UDP-N-acetylmuramate dehydrogenase: murB (Q2T90_08930). Alternatively: UDP-N-acetylmuramate + NADP+ <=> UDP-N-acetyl-3-(1-carboxyvinyl)-D-glucosamine + NADPH + H+ (R03192, EC 1.3.1.98). Catalysed by UDP-N-acetylmuramate dehydrogenase: murB.

UDP-Glc biosynthesis, Glc => UDP-Glc (module M00549, complete in this genome)
1. alpha-D-Glucose => alpha-D-Glucose 6-phosphate. ATP + alpha-D-Glucose <=> ADP + alpha-D-Glucose 6-phosphate (R01786, EC 2.7.1.2). Catalysed by glucokinase: Q2T90_00970.
2. alpha-D-Glucose 6-phosphate <=> D-Glucose 1-phosphate. D-Glucose 1-phosphate <=> alpha-D-Glucose 6-phosphate (R00959, EC 5.4.2.2). Catalysed by phosphoglucomutase: Q2T90_05975.
3. D-Glucose 1-phosphate <=> UDP-glucose. UTP + D-Glucose 1-phosphate <=> Diphosphate + UDP-glucose (R00289, EC 2.7.7.9). Catalysed by UTP--glucose-1-phosphate uridylyltransferase: galU (Q2T90_04910).

Further reactions
- D-Fructose 6-phosphate <=> D-Mannose 6-phosphate. D-Mannose 6-phosphate <=> D-Fructose 6-phosphate (R00772, EC 5.3.1.8). Catalysed by mannose-6-phosphate isomerase: Q2T90_03445.
- UDP-glucuronate <=> UDP-D-galacturonate (R01385, EC 5.1.3.6). Catalysed by UDP-glucuronate 4-epimerase: Q2T90_05585.
- D-Glucosamine 6-phosphate => D-Fructose 6-phosphate. D-Glucosamine 6-phosphate + H2O <=> D-Fructose 6-phosphate + Ammonia (R00765, EC 3.5.99.6). Catalysed by glucosamine-6-phosphate deaminase: nagB (Q2T90_06075).
- UDP-N-acetyl-alpha-D-glucosamine <=> UDP-N-acetyl-D-mannosamine (R00420, EC 5.1.3.14). Catalysed by UDP-N-acetylglucosamine 2-epimerase (non-hydrolysing): wecB (Q2T90_03280).
- N-Acetyl-D-mannosamine 6-phosphate <=> N-Acetyl-D-glucosamine 6-phosphate. N-Acetyl-D-glucosamine 6-phosphate <=> N-Acetyl-D-mannosamine 6-phosphate (R02087, EC 5.1.3.9). Catalysed by N-acylglucosamine-6-phosphate 2-epimerase: Q2T90_06070.
- N-Acetyl-D-glucosamine 6-phosphate => D-Glucosamine 6-phosphate. N-Acetyl-D-glucosamine 6-phosphate + H2O <=> D-Glucosamine 6-phosphate + Acetate (R02059, EC 3.5.1.25). Catalysed by N-acetylglucosamine-6-phosphate deacetylase: nagA (Q2T90_06085).
- N-Acetyl-D-glucosamine => N-Acetyl-D-glucosamine 6-phosphate. Protein N(pi)-phospho-L-histidine + N-Acetyl-D-glucosamine <=> Protein histidine + N-Acetyl-D-glucosamine 6-phosphate (R05199, EC 2.7.1.193). Catalysed by sugar PTS system EIIA component: Q2T90_00445; N-acetylglucosamine PTS system EIICBA or EIICB component: nagE (Q2T90_01775).
- N-Acetylmuramate => N-Acetylmuramic acid 6-phosphate. N-Acetylmuramate + Protein N(pi)-phospho-L-histidine <=> N-Acetylmuramic acid 6-phosphate + Protein histidine (R08559, EC 2.7.1.192). Catalysed by sugar PTS system EIIA component: Q2T90_00445.
- alpha-D-Glucose 6-phosphate <=> beta-D-Fructose 6-phosphate (R02740, EC 5.3.1.9). Catalysed by glucose-6-phosphate isomerase: Q2T90_10070.
- alpha-D-Glucose 6-phosphate <=> D-Fructose 6-phosphate (R13199, EC 5.3.1.9). Catalysed by glucose-6-phosphate isomerase: Q2T90_10070.
- D-Fructose => D-Fructose 6-phosphate. ATP + D-Fructose <=> ADP + D-Fructose 6-phosphate (R00760, EC 2.7.1.4). Catalysed by fructokinase: Q2T90_02940.
- D-Glucose => alpha-D-Glucose 6-phosphate. Protein N(pi)-phospho-L-histidine + D-Glucose <=> Protein histidine + alpha-D-Glucose 6-phosphate (R02738, EC 2.7.1.199). Catalysed by sugar PTS system EIIA component: Q2T90_00445; glucose PTS system EIICBA or EIICB component: ptsG (Q2T90_05135).

Other genes on the map
- Q2T90_06055: N-acetylneuraminate lyase [K01639; EC 4.1.3.3]
- Q2T90_05580: nucleotide sugar dehydrogenase [K02474; EC 1.1.1.136, 1.1.1.-]

Modules complete in this genome
- UDP-Glc biosynthesis, Glc => UDP-Glc (M00549)
- UDP-GlcNAc biosynthesis, prokaryotes, Fru-6P => UDP-GlcNAc (M00909)
- UDP-MurNAc biosynthesis, Fru-6P => UDP-MurNAc (M00995)
